Organism: Streptomyces roseus. Proteins placed by automatic annotation (unreviewed entries).

Sub-pathway: NH(3) and pyruvate from L-alanine
Step 1 of 1: alanine dehydrogenase (EC 1.4.1.1). Genes: ACS04_25105 (A0A0J6XJ16)
  L-alanine + NAD(+) + H2O = pyruvate + NH4(+) + NADH + H(+) [RHEA:18405]

Pathway: L-alanine degradation via dehydrogenase pathway (amino-acid degradation) in Streptomyces roseus.
